A KEGG organism pathway
Organism: Hydrogenophaga taeniospiralis (Prokaryotes > Bacteria > Betaproteobacteria > Hydrogenophaga)
The steps and any description are KEGG's general ones. This genome's genes are matched to them by orthology.

[Reactions]
Palmitoyl-CoA => Hexadecanoic acid. Palmitoyl-CoA + H2O <=> CoA + Hexadecanoic acid (R01274, EC 3.1.2.2, 3.1.2.-). Catalysed by acyl-CoA thioesterase I: KI616_10130; acyl-CoA thioesterase: KI616_23190.
Stearoyl-CoA => Oleoyl-CoA. Stearoyl-CoA + 2 Ferrocytochrome b5 + Oxygen + 2 H+ <=> Oleoyl-CoA + 2 Ferricytochrome b5 + 2 H2O (R02222, EC 1.14.19.1). Catalysed by stearoyl-CoA desaturase (Delta-9 desaturase): KI616_22340.
Palmitoyl-CoA => Palmitoleoyl-CoA. Palmitoyl-CoA + 2 Ferrocytochrome b5 + Oxygen + 2 H+ <=> Palmitoleoyl-CoA + 2 Ferricytochrome b5 + 2 H2O (R12173, EC 1.14.19.1). Catalysed by stearoyl-CoA desaturase (Delta-9 desaturase): KI616_22340.

The pathway described above: Biosynthesis of unsaturated fatty acids - Hydrogenophaga taeniospiralis
KEGG pathway htn01040
Class: Metabolism > Lipid metabolism
